MapMan bin: Amino acid metabolism > biosynthesis > aspartate family > aspartate-derived amino acids > methionine > salvage pathway > acireductone dioxygenase (ARD)
Species: Vaccinium macrocarpon
Database: MapMan bin assignment (PLAZA 5.0)
Identifier: 4.1.2.2.6.4.5
Parent bin: Amino acid metabolism > biosynthesis > aspartate family > aspartate-derived amino acids > methionine > salvage pathway

Genes assigned to this bin (2):
- vmacro08369
- vmacro17994
